# Solute transport > carrier-mediated transport > TOC superfamily > sugar efflux transporter (SWEET)

Organism: Manihot esculenta
Source: MapMan bin assignment (MapMan store resource 540)

Genes assigned to this bin (27):
- LOC110618168 (bidirectional sugar transporter SWEET10)
- LOC110627906 (bidirectional sugar transporter N3)
- LOC110606116 (bidirectional sugar transporter SWEET1)
- LOC110612227 (bidirectional sugar transporter SWEET2)
- LOC110609906 (bidirectional sugar transporter SWEET4)
- LOC110600293 (bidirectional sugar transporter SWEET3)
- LOC110603330 (bidirectional sugar transporter SWEET1)
- LOC110616550 (bidirectional sugar transporter SWEET3)
- LOC110621421 (bidirectional sugar transporter SWEET16)
- LOC110617945 (bidirectional sugar transporter N3)
- LOC110631146 (bidirectional sugar transporter SWEET10)
- LOC110629324 (bidirectional sugar transporter SWEET4)
- LOC110621369 (bidirectional sugar transporter SWEET16)
- LOC110617673 (bidirectional sugar transporter SWEET5)
- LOC110609446 (bidirectional sugar transporter SWEET9)
- LOC110616494 (bidirectional sugar transporter SWEET10)
- LOC110600462 (bidirectional sugar transporter SWEET10)
- LOC110621928 (bidirectional sugar transporter SWEET16)
- LOC110617944 (bidirectional sugar transporter SWEET12)
- LOC110604474 (bidirectional sugar transporter SWEET2a)
- LOC110613309 (bidirectional sugar transporter SWEET17)
- LOC110617108 (bidirectional sugar transporter SWEET10)
- LOC110629811 (bidirectional sugar transporter N3)
- LOC110611096 (bidirectional sugar transporter SWEET17)
- LOC110600445 (bidirectional sugar transporter SWEET12)
- LOC110601962 (bidirectional sugar transporter SWEET17)
- LOC110601417 (bidirectional sugar transporter SWEET6a)

Identifier: 24.2.6.1
Parent bin: Solute transport > carrier-mediated transport > TOC superfamily
